Organism: Brachypodium distachyon
Source: BrachyCyc Gramene table (computationally predicted pathway/genome database)

Steps:
1. a palmitoyl-[acp] + 2 reduced ferredoxin [iron-sulfur] cluster + dioxygen + 2 H+ => a (4Z)-hexadec-4-enoyl-[acp] + 2 oxidized ferredoxin [iron-sulfur] cluster + 2 H2O (EC 1.14.19.11)
   no enzyme is linked to this step in the database
2. a (4Z)-hexadec-4-enoyl-[acp] + a malonyl-[acp] + H+ => a (6Z)-3-oxooctadec-6-enoyl-[acp] + a soluble [acyl-carrier protein] + CO2 (EC 2.3.1.179)
   no enzyme is linked to this step in the database
3. a (6Z)-3-oxooctadec-6-enoyl-[acp] + NADPH + H+ => a (3R,6Z)-3-hydroxyoctadec-6-enoyl-[acp] + NADP+ (EC 1.1.1.100)
   enzyme: 3-oxoacyl-[acyl-carrier-protein] reductase activity, encoded by BRADI3G43850, BRADI4G39510, BRADI5G07220
4. a (3R,6Z)-3-hydroxyoctadec-6-enoyl-[acp] => a (2E,6Z)-octadecadienoyl-[acp] + H2O (EC 4.2.1)
   no enzyme is linked to this step in the database
5. a petroselinoyl-[acp] + NADP+ <=> a (2E,6Z)-octadecadienoyl-[acp] + NADPH (EC 1.3.1)
   no enzyme is linked to this step in the database
6. a petroselinoyl-[acp] + H2O => petroselinate + a soluble [acyl-carrier protein] + H+ (EC 3.1.2.14)
   enzyme: ORF, encoded by BRADI1G51170, BRADI4G34500, BRADI1G36950

Genes (6): BRADI3G43850, BRADI4G39510, BRADI5G07220, BRADI1G51170, BRADI4G34500, BRADI1G36950

Pathway name: petroselinate biosynthesis

Identifier: PWY-5367
Synonyms: petroselinic acid biosynthesis
Pathway class: Unsaturated Fatty Acid Biosynthesis
Linked pathways: CPD-8195 -> acyl-ACP thioesterase pathway
Expected taxonomic range: Magnoliopsida
Expected taxonomic range: Magnoliopsida
References: PMID 11669576

Summary (from the reference record of this pathway):
Oleic acid (18:1delta9) is the most commonly found mono-unsaturated fatty acids in plant oils. However a number of novel mono-unsaturated fatty acid species are naturally accumulated in some plants. Petroselinic acid (18:1delta6) is enriched in seeds of Umbelliferae species such as carrot and coriander. Unlike the biosynthesis of delta6-hexadecenoic acid (16:1delta6) (sapienate biosynthesis) which is derived from 16:0-ACP in a single step reaction catalyzed by an acyl-ACP delta6 desaturase. The biosynthesis of petroselinic acid (18:1delta6) however involves two steps requiring a delta4 desaturase and a specialized elongase for unsaturated fatty acids. Both enzymes were found specifically expressed in the coriander seed endosperm, and their presence correlates with the production of petroselinic acid.
